A KEGG organism pathway
Organism: Peromyscus leucopus (white-footed mouse) (Eukaryotes > Animals > Mammals > Rodents)
Projected from a reference pathway through KEGG orthologs, so not all of it need apply to this organism.

[Genes]
Mdh1 (114697941): malate dehydrogenase, cytoplasmic [K00025; EC 1.1.1.37]
Glud1 (114699337): glutamate dehydrogenase 1, mitochondrial [K00261; EC 1.4.1.3]
Gls2 (114681744): glutaminase liver isoform, mitochondrial isoform X1 [K01425; EC 3.5.1.2]
Gls (114705044): glutaminase kidney isoform, mitochondrial isoform X1 [K01425; EC 3.5.1.2]
114691201: sodium/potassium-transporting ATPase subunit gamma isoform X1 [K01538]
Atp1a3 (114685348): sodium/potassium-transporting ATPase subunit alpha-3 isoform X1 [K01539; EC 7.2.2.13]
Atp1a2 (114690690): sodium/potassium-transporting ATPase subunit alpha-2 [K01539; EC 7.2.2.13]
114690694: sodium/potassium-transporting ATPase subunit alpha-4 [K01539; EC 7.2.2.13]
Atp1a1 (114698572): sodium/potassium-transporting ATPase subunit alpha-1 [K01539; EC 7.2.2.13]
Atp1b1 (114689941): sodium/potassium-transporting ATPase subunit beta-1 [K01540]
Atp1b3 (114690974): sodium/potassium-transporting ATPase subunit beta-3 [K01540]
Atp1b2 (114693172): sodium/potassium-transporting ATPase subunit beta-2 [K01540]
Atp1b4 (114709764): protein ATP1B4 isoform X1 [K01540]
Pck2 (114708715): phosphoenolpyruvate carboxykinase [GTP], mitochondrial isoform X1 [K01596; EC 4.1.1.32]
Pck1 (114709825): phosphoenolpyruvate carboxykinase, cytosolic [GTP] [K01596; EC 4.1.1.32]
Aqp1 (114689703): aquaporin-1 [K09864]
Slc9a3 (114696090): sodium/hydrogen exchanger 3 isoform X1 [K12040]
Slc4a4 (114706113): electrogenic sodium bicarbonate cotransporter 1 isoform X1 [K13575]
Slc38a3 (114705234): sodium-coupled neutral amino acid transporter 3 [K13576]
Slc25a10 (114680627): mitochondrial dicarboxylate carrier isoform X2 [K13577]
114704100: carbonic anhydrase 2 [K18245; EC 4.2.1.1]
Ca4 (114707718): carbonic anhydrase 4 [K18246; EC 4.2.1.1]

The pathway described above: Proximal tubule bicarbonate reclamation - Peromyscus leucopus (white-footed mouse)
KEGG pathway pleu04964
Class: Organismal Systems > Excretory system
